A KEGG organism pathway
Organism: Natronorubrum aibiense (Prokaryotes > Archaea > Methanobacteriota > Natronorubrum)
The steps and any description are KEGG's general ones. This genome's genes are matched to them by orthology.

Reactions:
L-Asparagine => L-Aspartate. L-Asparagine + H2O <=> L-Aspartate + Ammonia (R00485, EC 3.5.1.1). Catalysed by L-asparaginase: GCU68_04270, GCU68_20205, GCU68_05450.
3-Cyano-L-alanine => gamma-Glutamyl-beta-cyanoalanine. 3-Cyano-L-alanine + L-Glutamate <=> gamma-Glutamyl-beta-cyanoalanine + H2O (R03970, EC 2.3.2.2). Catalysed by gamma-glutamyltranspeptidase / glutathione hydrolase: ggt (GCU68_10540), ggt (GCU68_19335).
3-Aminopropiononitrile => gamma-Glutamyl-beta-aminopropiononitrile. 3-Aminopropiononitrile + L-Glutamate <=> gamma-Glutamyl-beta-aminopropiononitrile + H2O (R03971, EC 2.3.2.2). Catalysed by gamma-glutamyltranspeptidase / glutathione hydrolase: ggt.
Dhurrin => (S)-4-Hydroxymandelonitrile. Dhurrin + H2O <=> (S)-4-Hydroxymandelonitrile + beta-D-Glucose (R10035, EC 3.2.1.21). Catalysed by beta-glucosidase: GCU68_20180.
Glycine <=> L-Serine. 5,10-Methylenetetrahydrofolate + Glycine + H2O <=> Tetrahydrofolate + L-Serine (R00945, EC 2.1.2.1). Catalysed by glycine hydroxymethyltransferase: GCU68_14170, GCU68_06390.
Prunasin => Mandelonitrile. Prunasin + H2O <=> Mandelonitrile + D-Glucose (R02558, EC 3.2.1.21). Catalysed by beta-glucosidase: GCU68_20180.
Amygdalin => Prunasin. Prunasin + D-Glucose <=> Amygdalin + H2O (R02985, EC 3.2.1.21). Catalysed by beta-glucosidase: GCU68_20180.
Lotaustralin => (2R)-2-Hydroxy-2-methylbutanenitrile. Lotaustralin + H2O <=> (2R)-2-Hydroxy-2-methylbutanenitrile + beta-D-Glucose (R10039, EC 3.2.1.21). Catalysed by beta-glucosidase: GCU68_20180.
Linamarin => Acetone cyanohydrin. Linamarin + H2O <=> Acetone cyanohydrin + beta-D-Glucose (R10040, EC 3.2.1.21). Catalysed by beta-glucosidase: GCU68_20180.

Name of this pathway: Cyanoamino acid metabolism - Natronorubrum aibiense
KEGG pathway nas00460
Class: Metabolism > Metabolism of other amino acids
